KN539135.1_FG011 targets
Oryza longistaminata, PlantRegMap

Method: promoter motif matches that lie in conserved elements or pass the FunTFBS conservation filter

Targets with a functional binding site (FunTFBS) (24):
KN541759.1_FG002, KN539700.1_FG006, KN539486.1_FG003, KN539117.1_FG009, KN538688.1_FG188, KN538812.1_FG041, KN538691.1_FG064, KN538814.1_FG037, KN539336.1_FG005, KN541495.1_FG001, KN539117.1_FG015, KN539085.1_FG009, KN539981.1_FG001, KN538763.1_FG003, KN540375.1_FG002, KN538692.1_FG076, KN538693.1_FG057, KN540790.1_FG006, KN539042.1_FG003, KN538693.1_FG010, KN540231.1_FG001, KN538843.1_FG003, KN541493.1_FG001, KN540702.1_FG004

Targets with a motif in a conserved element (54):
KN538689.1_FG053, KN538695.1_FG013, KN538699.1_FG087, KN538711.1_FG018, KN538720.1_FG052, KN538726.1_FG050, KN538726.1_FG083, KN538736.1_FG007, KN538738.1_FG031, KN538798.1_FG018, KN538803.1_FG003, KN538814.1_FG040, KN538833.1_FG010, KN538847.1_FG005, KN538869.1_FG004, KN538979.1_FG015, KN539007.1_FG011, KN539011.1_FG010, KN539047.1_FG007, KN539104.1_FG015, KN539148.1_FG007, KN539181.1_FG001, KN539214.1_FG005, KN539237.1_FG007, KN539239.1_FG002,
KN539246.1_FG002, KN539267.1_FG003, KN539310.1_FG003, KN539413.1_FG003, KN539414.1_FG001, KN539473.1_FG008, KN539474.1_FG001, KN539474.1_FG006, KN539495.1_FG008, KN539538.1_FG003, KN539742.1_FG004, KN539830.1_FG002, KN539955.1_FG002, KN540006.1_FG009, KN540180.1_FG002, KN540193.1_FG004, KN540208.1_FG007, KN540283.1_FG004, KN540446.1_FG001, KN540538.1_FG001, KN540708.1_FG006, KN540823.1_FG001, KN541250.1_FG002, KN541326.1_FG001, KN541450.1_FG001,
KN542033.1_FG001, KN542291.1_FG001, KN542967.1_FG002, KN543019.1_FG003
